L-serine biosynthesis in Mycolicibacterium celeriflavum

Class: Amino-acid biosynthesis. Proteins placed by automatic annotation (unreviewed entries).

Sub-pathway: L-serine from 3-phospho-D-glycerate
Step 1 of 3: phosphoglycerate dehydrogenase (EC 1.1.1.95); 2-oxoglutarate reductase (EC 1.1.1.399). Genes: serA (MCEL_16430, A0A1X0BMY2)
  (2R)-3-phosphoglycerate + NAD(+) = 3-phosphooxypyruvate + NADH + H(+) [RHEA:12641]
  (R)-2-hydroxyglutarate + NAD(+) = 2-oxoglutarate + NADH + H(+) [RHEA:49612]
Step 2 of 3: phosphoserine transaminase (EC 2.6.1.52). Genes: serC (MCEL_40470, A0A1X0BPD7)
  O-phospho-L-serine + 2-oxoglutarate = 3-phosphooxypyruvate + L-glutamate [RHEA:14329]
  4-(phosphooxy)-L-threonine + 2-oxoglutarate = (R)-3-hydroxy-2-oxo-4-phosphooxybutanoate + L-glutamate [RHEA:16573]
Step 3 of 3: phosphoserine phosphatase (EC 3.1.3.3). Genes: serB (MCEL_17050, A0A7I7RGM3)
  O-phospho-L-serine + H2O = L-serine + phosphate [RHEA:21208]
  O-phospho-D-serine + H2O = D-serine + phosphate [RHEA:24873]
